# Biosynthesis of various plant secondary metabolites - Pseudoalteromonas issachenkonii
KEGG pathway pia00999
Organism: Pseudoalteromonas issachenkonii (Prokaryotes > Bacteria > other Gammaproteobacteria > Pseudoalteromonas)
Genes are placed on KEGG's reference pathway by orthology. The organism may not use every step.
Only part of this genome's gene assignments is listed here.
Class: Metabolism > Biosynthesis of other secondary metabolites

Reactions
* cis-beta-D-Glucosyl-2-hydroxycinnamate => cis-2-Hydroxycinnamate. cis-beta-D-Glucosyl-2-hydroxycinnamate + H2O <=> cis-2-Hydroxycinnamate + D-Glucose (R04998, EC 3.2.1.21). Catalysed by beta-glucosidase: PI2015_0693, PI2015_2468; beta-glucosidase: PI2015_0691.
